Adenosylcobalamin biosynthesis in Allostella humosa

Class: Cofactor biosynthesis. Proteins placed by automatic annotation (unreviewed entries).

Sub-pathway: adenosylcobalamin from cob(II)yrinate a,c-diamide
Step 2 of 7: corrinoid adenosyltransferase (EC 2.5.1.17). Genes: EDC65_0663 (A0A3N1M1T5)
  2 cob(II)yrinate a,c diamide + reduced [electron-transfer flavoprotein] + 2 ATP = 2 adenosylcob(III)yrinate a,c-diamide + 2 triphosphate + oxidized [electron-transfer flavoprotein] + 3 H(+) [RHEA:11528]
  2 cob(II)alamin + reduced [electron-transfer flavoprotein] + 2 ATP = 2 adenosylcob(III)alamin + 2 triphosphate + oxidized [electron-transfer flavoprotein] + 3 H(+) [RHEA:28671]
Step 2 of 7: corrinoid adenosyltransferase (EC 2.5.1.17). Genes: EDC65_3247 (A0A3N1LJ89)
  2 cob(II)alamin + reduced [electron-transfer flavoprotein] + 2 ATP = 2 adenosylcob(III)alamin + 2 triphosphate + oxidized [electron-transfer flavoprotein] + 3 H(+) [RHEA:28671]
  2 cob(II)yrinate a,c diamide + reduced [electron-transfer flavoprotein] + 2 ATP = 2 adenosylcob(III)yrinate a,c-diamide + 2 triphosphate + oxidized [electron-transfer flavoprotein] + 3 H(+) [RHEA:11528]
Step 5 of 7: adenosylcobinamide-phosphate guanylyltransferase (EC 2.7.7.62); adenosylcobinamide kinase (EC 2.7.1.156). Genes: EDC65_2913 (A0A3N1L8N5)
  adenosylcob(III)inamide phosphate + GTP + H(+) = adenosylcob(III)inamide-GDP + diphosphate [RHEA:22712]
  adenosylcob(III)inamide + ATP = adenosylcob(III)inamide phosphate + ADP + H(+) [RHEA:15769]
  adenosylcob(III)inamide + GTP = adenosylcob(III)inamide phosphate + GDP + H(+) [RHEA:15765]
Step 7 of 7: adenosylcobinamide-GDP ribazoletransferase (EC 2.7.8.26). Genes: cobS (EDC65_2915, A0A3N1LPB1)
  alpha-ribazole 5'-phosphate + adenosylcob(III)inamide-GDP = adenosylcob(III)alamin 5'-phosphate + GMP + H(+) [RHEA:23560]
  alpha-ribazole + adenosylcob(III)inamide-GDP = adenosylcob(III)alamin + GMP + H(+) [RHEA:16049]

Not placed at a step:
Other members. Genes: cobQ (EDC65_2588, A0A3N1LCH0), cobD (EDC65_2587, A0A3N1LHK2)
